UDP-alpha-D-glucuronate biosynthesis in Xanthobacter versatilis

Class: Nucleotide-sugar biosynthesis. Proteins placed by automatic annotation (unreviewed entries).

Sub-pathway: UDP-alpha-D-glucuronate from UDP-alpha-D-glucose
Step 1 of 1: UDP-glucose 6-dehydrogenase (EC 1.1.1.22). Genes: Xaut_3551 (A7IL86)
  UDP-alpha-D-glucose + 2 NAD(+) + H2O = UDP-alpha-D-glucuronate + 2 NADH + 3 H(+) [RHEA:23596]
